UDP-N-acetyl-alpha-D-glucosamine biosynthesis in Bryocella elongata

Class: Nucleotide-sugar biosynthesis. Proteins placed by automatic annotation (unreviewed entries).

Sub-pathway: UDP-N-acetyl-alpha-D-glucosamine from N-acetyl-alpha-D-glucosamine 1-phosphate
Step 1 of 1: UDP-N-acetylglucosamine diphosphorylase (EC 2.7.7.23); glucosamine-1-phosphate N-acetyltransferase (EC 2.3.1.157). Genes: glmU (SAMN05421819_0951, A0A1H5UDQ0)
  N-acetyl-alpha-D-glucosamine 1-phosphate + UTP + H(+) = UDP-N-acetyl-alpha-D-glucosamine + diphosphate [RHEA:13509]
  alpha-D-glucosamine 1-phosphate + acetyl-CoA = N-acetyl-alpha-D-glucosamine 1-phosphate + CoA + H(+) [RHEA:13725]
